Organism: Lactuca sativa
Source: LettuceCyc enzyme list, placed on PMN pathways by enzyme name (computationally predicted pathway/genome database)

Reactions in order:
1. acetyl-CoA + a [carboxyl-carrier protein dimer]-N6-carboxybiotinyl-L-lysine => malonyl-CoA + a [biotin carboxyl-carrier-protein dimer]-N6-biotinyl-L-lysine (EC 2.1.3.15)
   no enzyme is linked to this step in the database
2. malonyl-CoA + a soluble [acyl-carrier protein] => coenzyme A + a malonyl-[acp] (EC 2.3.1.39)
   enzyme: [acyl-carrier-protein] S-malonyltransferase, encoded by LSAT_1_V5_GN_5_174621
3. acetyl-CoA + a malonyl-[acp] + H+ => an acetoacetyl-[acp] + coenzyme A + CO2 (EC 2.3.1.180)
   enzyme: beta-ketoacyl-ACP synthase, encoded by LSAT_1_V5_GN_6_109081, LSAT_1_V5_GN_6_1880, LSAT_1_V5_GN_3_2160

Genes (4): LSAT_1_V5_GN_5_174621, LSAT_1_V5_GN_6_109081, LSAT_1_V5_GN_6_1880, LSAT_1_V5_GN_3_2160

This is the pathway fatty acid biosynthesis initiation I

Identifier: PWY-4381
Synonyms: de novo fatty acid biosynthesis, initial reactions; fatty acid biosynthesis initiation (bacteria and plants)
Pathway class: Fatty Acid Biosynthesis Initiation
Part of: superpathway of fatty acid biosynthesis II (plant)
Linked pathways: an acetoacetyl-[acp] -> palmitate biosynthesis II (bacteria and plants) -> fatty acid elongation -- saturated; acetyl-CoA -> pyruvate decarboxylation to acetyl CoA
Evidence in the reference record: experimental

Summary (from the reference record of this pathway):
Plant fatty acids are synthesized mainly in leaf mesophyll cells, seeds, and oil-accumulating fruits. The process occurs mainly in plastids, although mitochondria are also capable of synthesizing fatty acids [PMID 14660674]. The initial condensation of an acetyl group and a malonyl group to give rise to acetoacetyl-ACP is carried out by the condensing enzyme β-ketoacyl-[acp] synthase III. This plant enzyme specifically uses a malonyl-[acp] and acetyl-CoA. There is no evidence for the existence of a other enzymes capable of using acetyl-ACP, as seen in bacteria (see superpathway of fatty acid biosynthesis initiation) [PMID 12624762]. acetyl-CoA carboxylase complex is the controlling point for the flux of carbon into lipids. It is a biotin-containing multi-enzyme complex with two activities, biotin carboxylase and carboxyl transferase, catalyzing two half reactions condensing HCO3- with acetyl-CoA to yield malonyl-CoA: 1) a [biotin carboxyl-carrier-protein dimer]-N6-biotinyl-L-lysine + hydrogen carbonate + ATP => phosphate + a [carboxyl-carrier protein dimer]-N6-carboxybiotinyl-L-lysine + ADP + H+ (biotin carboxylase) 2) acetyl-CoA + a [carboxyl-carrier protein dimer]-N6-carboxybiotinyl-L-lysine => malonyl-CoA + a [biotin carboxyl-carrier-protein dimer]-N6-biotinyl-L-lysine (carboxyl transferase) Plants generally have two isoforms of acetyl-CoA carboxylase, the heteromeric form and the homomeric form. The heteromeric form (seen here) is plastid-localized and is involved in fatty acid biosynthesis. The homomeric form is cytosolic and is involved in very-long-chain fatty acid biosynthesis and synthesis of flavonoids.
